S-adenosyl-L-methionine biosynthesis in Aaosphaeria arxii CBS 175.79

Class: Amino-acid biosynthesis. Proteins placed by automatic annotation (unreviewed entries).

Sub-pathway: S-adenosyl-L-methionine from L-methionine
Step 1 of 1: methionine adenosyltransferase (EC 2.5.1.6). Genes: BU24DRAFT_425925 (A0A6A5XGX3)
  L-methionine + ATP + H2O = S-adenosyl-L-methionine + phosphate + diphosphate [RHEA:21080]

Not placed at a step:
Other members. Genes: BU24DRAFT_446434 (A0A6A5Y9I8)
